# O-Antigen repeat unit biosynthesis - Collinsella aerofaciens
KEGG pathway caer00542
Organism: Collinsella aerofaciens (Prokaryotes > Bacteria > Actinomycetota > Collinsella)
Genes are placed on KEGG's reference pathway by orthology. The organism may not use every step.
Class: Metabolism > Glycan biosynthesis and metabolism

Genes
- CSV91_04015: undecaprenyl-phosphate alpha-N-acetylglucosaminyl 1-phosphate transferase [K02851; EC 2.7.8.33, 2.7.8.35]
